UDP-alpha-D-glucuronate biosynthesis in Poseidonocella pacifica

Class: Nucleotide-sugar biosynthesis. Proteins placed by automatic annotation (unreviewed entries).

Sub-pathway: UDP-alpha-D-glucuronate from UDP-alpha-D-glucose
Step 1 of 1: UDP-glucose 6-dehydrogenase (EC 1.1.1.22). Genes: SAMN05421688_2643 (A0A1I0XY42)
  UDP-alpha-D-glucose + 2 NAD(+) + H2O = UDP-alpha-D-glucuronate + 2 NADH + 3 H(+) [RHEA:23596]
